Sphingolipid metabolism - Chryseobacterium glaciei
KEGG pathway chh00600
Organism: Chryseobacterium glaciei (Prokaryotes > Bacteria > Bacteroidota > Chryseobacterium)
Genes are placed on KEGG's reference pathway by orthology. The organism may not use every step.
Class: Metabolism > Lipid metabolism

## Reactions
Glucosylceramide => N-Acylsphingosine. Glucosylceramide + H2O <=> D-Glucose + N-Acylsphingosine (R01498, EC 3.2.1.45). Catalysed by glucosylceramidase: A0O34_20430, A0O34_20440.
Gangliotriaosylceramide-II3 sulfate => Lactosylceramide sulfate. Gangliotriaosylceramide-II3 sulfate + H2O <=> Lactosylceramide sulfate + N-Acetyl-D-galactosamine (R12963, EC 3.2.1.52). Catalysed by hexosaminidase: A0O34_02015.
Globoside => alpha-D-Galactosyl-(1->4)-beta-D-galactosyl-(1->4)-beta-D-glucosyl-(1<->1)-ceramide. alpha-D-Galactosyl-(1->4)-beta-D-galactosyl-(1->4)-beta-D-glucosyl-(1<->1)-ceramide + N-Acetyl-D-galactosamine <=> Globoside + H2O (R04184, EC 3.2.1.52). Catalysed by hexosaminidase: A0O34_02015.
N-Acetyl-D-galactosaminyl-(N-acetylneuraminyl)-D-galactosyl-D-glucosylceramide => GM3. N-Acetyl-D-galactosaminyl-(N-acetylneuraminyl)-D-galactosyl-D-glucosylceramide + H2O <=> GM3 + N-Acetyl-D-galactosamine (R04586, EC 3.2.1.52). Catalysed by hexosaminidase: A0O34_02015.
GA2 => Lactosylceramide. GA2 + H2O <=> Lactosylceramide + N-Acetyl-D-galactosamine (R03492, EC 3.2.1.52). Catalysed by hexosaminidase: A0O34_02015.
D-Glucosylsphingosine => Sphingosine. D-Glucosylsphingosine + H2O <=> D-Glucose + Sphingosine (R13178, EC 3.2.1.45). Catalysed by glucosylceramidase: A0O34_20430, A0O34_20440.
